Organism: Physcomitrium patens
Source: MapMan bin assignment (MapMan 3, cosmoss V1.6)

Genes assigned to this bin (15):
Pp1s124_70V6.1, Pp1s124_70V6.2, Pp1s198_6V6.1, Pp1s392_18V6.1, Pp1s392_18V6.2, Pp1s392_18V6.3, Pp1s392_18V6.4, Pp1s392_18V6.5, Pp1s90_133V6.1, Pp1s90_133V6.2, Pp1s90_134V6.1, Pp1s90_85V6.1, Pp1s90_85V6.2, Pp1s90_85V6.3, Pp1s90_85V6.4

MapMan bin: glycolysis > unclear/dually targeted > pyruvate kinase (PK)
Identifier: 4.3.15
Parent bin: glycolysis > unclear/dually targeted
